Glutathione metabolism in Microscilla marina ATCC 23134

Class: Sulfur metabolism. Proteins placed by automatic annotation (unreviewed entries).

Member: gamma-glutamyltransferase (EC 2.3.2.2); glutathione gamma-glutamate hydrolase (EC 3.4.19.13). Genes: M23134_03566 (A1ZRL1)
  an N-terminal (5-L-glutamyl)-[peptide] + an alpha-amino acid = 5-L-glutamyl amino acid + an N-terminal L-alpha-aminoacyl-[peptide] [RHEA:23904]
  glutathione + H2O = L-cysteinylglycine + L-glutamate [RHEA:28807]
  an S-substituted glutathione + H2O = an S-substituted L-cysteinylglycine + L-glutamate [RHEA:59468]
Member: glutathione gamma-glutamate hydrolase (EC 3.4.19.13); gamma-glutamyltransferase (EC 2.3.2.2). Genes: M23134_05208 (A1ZDG3)
  glutathione + H2O = L-cysteinylglycine + L-glutamate [RHEA:28807]
  an S-substituted glutathione + H2O = an S-substituted L-cysteinylglycine + L-glutamate [RHEA:59468]
  an N-terminal (5-L-glutamyl)-[peptide] + an alpha-amino acid = 5-L-glutamyl amino acid + an N-terminal L-alpha-aminoacyl-[peptide] [RHEA:23904]
